AMP biosynthesis via de novo pathway in Peribacillus simplex

Class: Purine metabolism. Proteins placed by automatic annotation (unreviewed entries).

Sub-pathway: AMP from IMP
Step 1 of 2: adenylosuccinate synthase (EC 6.3.4.4). Genes: purA (AS888_15805, A0A120GQB5)
  IMP + L-aspartate + GTP = N(6)-(1,2-dicarboxyethyl)-AMP + GDP + phosphate + 2 H(+) [RHEA:15753]
Step 2 of 2: adenylosuccinate lyase (EC 4.3.2.2). Genes: AS888_13080 (A0A120GR17)
  (2S)-2-[5-amino-1-(5-phospho-beta-D-ribosyl)imidazole-4-carboxamido]succinate = 5-amino-1-(5-phospho-beta-D-ribosyl)imidazole-4-carboxamide + fumarate [RHEA:23920]
  N(6)-(1,2-dicarboxyethyl)-AMP = fumarate + AMP [RHEA:16853]
